Organism: Petunia axillaris
Source: MapMan bin assignment (PLAZA 5.0)

PAF1C initiation and complex (9):
Peaxi162Scf00038g01028, Peaxi162Scf00127g00018, Peaxi162Scf00127g00019, Peaxi162Scf00131g00127, Peaxi162Scf00201g00230, Peaxi162Scf00201g00231, Peaxi162Scf00201g10021, Peaxi162Scf00379g00092, Peaxi162Scf00498g00525

ELONGATOR complex (6):
Peaxi162Scf00015g01616 Peaxi162Scf00085g00115 Peaxi162Scf00155g00910 Peaxi162Scf00170g00413 Peaxi162Scf00179g00544 Peaxi162Scf00394g00620

SPT4-SPT5 complex (5):
Peaxi162Scf00071g00015, Peaxi162Scf00220g00015, Peaxi162Scf00263g00122, Peaxi162Scf00329g00317, Peaxi162Scf01514g00026

SPT6-IWS1 complex (2):
Peaxi162Scf00185g01120, Peaxi162Scf00601g00007

Regulatory protein (1):
Peaxi162Scf00362g00356

TFIIs factor (2):
Peaxi162Scf00073g02341, Peaxi162Scf00167g01124

MapMan bin: RNA biosynthesis > RNA polymerase II-dependent transcription > transcription elongation
Identifier: 15.3.5
Parent bin: RNA biosynthesis > RNA polymerase II-dependent transcription
Child terms with annotated genes: RNA biosynthesis > RNA polymerase II-dependent transcription > transcription elongation > PAF1C transcription initiation and elongation complex (9); RNA biosynthesis > RNA polymerase II-dependent transcription > transcription elongation > ELONGATOR transcription elongation complex (6); RNA biosynthesis > RNA polymerase II-dependent transcription > transcription elongation > SPT4-SPT5 transcription elongation complex (5); RNA biosynthesis > RNA polymerase II-dependent transcription > transcription elongation > SPT6-IWS1 transcription elongation complex (2); RNA biosynthesis > RNA polymerase II-dependent transcription > transcription elongation > regulatory protein (MINIYO) (1); RNA biosynthesis > RNA polymerase II-dependent transcription > transcription elongation > TFIIs transcription elongation factor (2)
